Clusters of the STRING functional association network
Organism: Pseudomonas jinjuensis
Each line gives the genes, then the name.

SDN12776.1 (uroporphyrin-III C-methyltransferase); SDN17119.1 (Oxygen-independent coproporphyrinogen-3 oxidase); SDN35457.1 (Catechol 2,3-dioxygenase); SDN35487.1 (Quinol monooxygenase YgiN); SDN46290.1 (HemY protein); SDN46326.1 (Uroporphyrin-3 C-methyltransferase); SDN46367.1 (uroporphyrinogen-III synthase); hemC (Hydroxymethylbilane synthase); SDN46439.1 (Two component transcriptional regulator, LytTR family /Two-component r); SDN46480.1 (Two-component system, LytT family, sensor histidine kinase AlgZ); hemF (Coproporphyrinogen oxidase); SDN45793.1 (Porphobilinogen synthase); hemL (Glutamate-1-semialdehyde 2,1-aminomutase); SDO15214.1 (Nitroreductase); cobS (Cobalamin-5'-phosphate synthase); SDO14423.1 (Alpha-ribazole phosphatase); cobT (Nicotinate-nucleotide-dimethylbenzimidazole phosphoribosyltransferase); SDO14471.1 (Adenosylcobinamide kinase); cobQ (Adenosylcobyric acid synthase (glutamine-hydrolysing)); SDO14524.1 (L-threonine O-3-phosphate decarboxylase); cobD (Adenosylcobinamide-phosphate synthase); SDO14578.1 (cob(II)yrinic acid a,c-diamide reductase); SDO14605.1 (cob(I)alamin adenosyltransferase); SDO37613.1 (Putative membrane protein); SDO32379.1 (MarR family transcriptional regulator, repressor of the mexAB-oprM mul); cysG (uroporphyrin-III C-methyltransferase / precorrin-2 dehydrogenase / sir); SDO52416.1 (Nitroreductase); SDO61697.1 (citrate-Mg2+:H+ or citrate-Ca2+:H+ symporter, CitMHS family); SDO61726.1 (Membrane protein TerC, possibly involved in tellurium resistance); SDO60785.1 (Glutamate-1-semialdehyde 2,1-aminomutase); SDO66632.1 (N-ethylmaleimide reductase); SDO98850.1 (cob(I)alamin adenosyltransferase); SDP01620.1 (2,4-dienoyl-CoA reductase); hemE (Uroporphyrinogen decarboxylase); hemA (glutamyl-tRNA reductase) -> Tetrapyrrole biosynthetic process, and Nitrotoluene degradation
SDN12776.1 (uroporphyrin-III C-methyltransferase); SDN17119.1 (Oxygen-independent coproporphyrinogen-3 oxidase); SDN46290.1 (HemY protein); SDN46326.1 (Uroporphyrin-3 C-methyltransferase); SDN46367.1 (uroporphyrinogen-III synthase); hemC (Hydroxymethylbilane synthase); SDN46439.1 (Two component transcriptional regulator, LytTR family /Two-component r); SDN46480.1 (Two-component system, LytT family, sensor histidine kinase AlgZ); hemF (Coproporphyrinogen oxidase); SDN45793.1 (Porphobilinogen synthase); hemL (Glutamate-1-semialdehyde 2,1-aminomutase); cobS (Cobalamin-5'-phosphate synthase); SDO14423.1 (Alpha-ribazole phosphatase); cobT (Nicotinate-nucleotide-dimethylbenzimidazole phosphoribosyltransferase); SDO14471.1 (Adenosylcobinamide kinase); cobQ (Adenosylcobyric acid synthase (glutamine-hydrolysing)); SDO14524.1 (L-threonine O-3-phosphate decarboxylase); cobD (Adenosylcobinamide-phosphate synthase); SDO14578.1 (cob(II)yrinic acid a,c-diamide reductase); SDO14605.1 (cob(I)alamin adenosyltransferase); SDO37613.1 (Putative membrane protein); cysG (uroporphyrin-III C-methyltransferase / precorrin-2 dehydrogenase / sir); SDO60785.1 (Glutamate-1-semialdehyde 2,1-aminomutase); SDO98850.1 (cob(I)alamin adenosyltransferase); hemE (Uroporphyrinogen decarboxylase); hemA (glutamyl-tRNA reductase) -> Tetrapyrrole biosynthetic process
SDN12776.1 (uroporphyrin-III C-methyltransferase); SDN46290.1 (HemY protein); SDN46326.1 (Uroporphyrin-3 C-methyltransferase); SDN46367.1 (uroporphyrinogen-III synthase); hemC (Hydroxymethylbilane synthase); SDN46439.1 (Two component transcriptional regulator, LytTR family /Two-component r); SDN46480.1 (Two-component system, LytT family, sensor histidine kinase AlgZ); SDN45793.1 (Porphobilinogen synthase); hemL (Glutamate-1-semialdehyde 2,1-aminomutase); cysG (uroporphyrin-III C-methyltransferase / precorrin-2 dehydrogenase / sir); SDO60785.1 (Glutamate-1-semialdehyde 2,1-aminomutase); hemA (glutamyl-tRNA reductase) -> Mixed, incl. Porphyrin biosynthesis, and Regulation of response to reactive oxygen species
SDN46290.1 (HemY protein); SDN46326.1 (Uroporphyrin-3 C-methyltransferase); SDN46367.1 (uroporphyrinogen-III synthase); hemC (Hydroxymethylbilane synthase); SDN46439.1 (Two component transcriptional regulator, LytTR family /Two-component r); SDN46480.1 (Two-component system, LytT family, sensor histidine kinase AlgZ) -> Mixed, incl. Protoporphyrinogen IX metabolic process, and Regulation of response to reactive oxygen species
SDN12776.1 (uroporphyrin-III C-methyltransferase); SDN45793.1 (Porphobilinogen synthase); hemL (Glutamate-1-semialdehyde 2,1-aminomutase); cysG (uroporphyrin-III C-methyltransferase / precorrin-2 dehydrogenase / sir); hemA (glutamyl-tRNA reductase) -> Siroheme metabolic process, and Protoporphyrinogen IX metabolic process
accA (acetyl-CoA carboxylase carboxyl transferase subunit alpha); SDN93259.1 (geranyl-CoA carboxylase alpha subunit); accD (acetyl-CoA carboxylase carboxyl transferase subunit beta); SDO59652.1 (Pyruvate carboxylase subunit B); SDO93326.1 (Biotin carboxylase); SDO93358.1 (acetyl-CoA carboxylase biotin carboxyl carrier protein) -> acetyl-CoA carboxylase complex, and Biotin-binding site
cobS (Cobalamin-5'-phosphate synthase); SDO14423.1 (Alpha-ribazole phosphatase); cobT (Nicotinate-nucleotide-dimethylbenzimidazole phosphoribosyltransferase); SDO14471.1 (Adenosylcobinamide kinase); cobQ (Adenosylcobyric acid synthase (glutamine-hydrolysing)); SDO14524.1 (L-threonine O-3-phosphate decarboxylase); cobD (Adenosylcobinamide-phosphate synthase); SDO14605.1 (cob(I)alamin adenosyltransferase) -> Cobalamin biosynthesis, and Threonine-phosphate decarboxylase activity
SDN35457.1 (Catechol 2,3-dioxygenase); SDN35487.1 (Quinol monooxygenase YgiN); SDO15214.1 (Nitroreductase); SDO52416.1 (Nitroreductase); SDO66632.1 (N-ethylmaleimide reductase); SDP01620.1 (2,4-dienoyl-CoA reductase) -> Nitrotoluene degradation, and Response to acidic pH
SDN11267.1 (Hemerythrin); SDN12051.1 (O-acetyl-ADP-ribose deacetylase (regulator of RNase III), contains Mac); SDN13075.1 (Nucleotide-binding universal stress protein, UspA family); SDN35209.1 (Phosphoketolase); SDN37444.1 (polyphosphate:AMP phosphotransferase); SDN45301.1 (Hypothetical protein); SDN45336.1 (Predicted RNA-binding protein, contains PUA-like domain); SDN67143.1 (HNH endonuclease); SDN67169.1 (Hypothetical protein); SDN62606.1 (Universal stress protein E); SDN83632.1 (Regulatory protein, Fis family); SDO05062.1 (Hypothetical protein); SDO41407.1 (Oxygen-independent coproporphyrinogen-3 oxidase); SDO61855.1 (Acetyltransferase (GNAT) family protein); SDO76503.1 (Hypothetical protein); SDO76534.1 (Protein of unknown function); SDO76761.1 (Nucleotide-binding universal stress protein, UspA family); SDO81830.1 (Transcriptional regulator, TraR/DksA family); SDO82701.1 (Hypothetical protein); SDO88567.1 (Hypothetical protein); SDO88596.1 (DNA-binding transcriptional regulator, MocR family, contains an aminot); SDO88626.1 (Cytochrome c oxidase accessory protein FixG); SDO88720.1 (Outer membrane protein); SDO87926.1 (Uncharacterized radical SAM protein YgiQ); SDO97844.1 (Polyphosphate kinase 2, PA0141 family); SDP11423.1 (Universal stress protein E); SDP15562.1 (Polyphosphate kinase 2, PA0141 family) -> Mixed, incl. UspA, and Polyphosphate kinase 2 (PPK2)
SDN11267.1 (Hemerythrin); SDN12051.1 (O-acetyl-ADP-ribose deacetylase (regulator of RNase III), contains Mac); SDN13075.1 (Nucleotide-binding universal stress protein, UspA family); SDN35209.1 (Phosphoketolase); SDN37444.1 (polyphosphate:AMP phosphotransferase); SDN45301.1 (Hypothetical protein); SDN45336.1 (Predicted RNA-binding protein, contains PUA-like domain); SDN67143.1 (HNH endonuclease); SDN67169.1 (Hypothetical protein); SDN62606.1 (Universal stress protein E); SDN83632.1 (Regulatory protein, Fis family); SDO05062.1 (Hypothetical protein); SDO41407.1 (Oxygen-independent coproporphyrinogen-3 oxidase); SDO61855.1 (Acetyltransferase (GNAT) family protein); SDO76761.1 (Nucleotide-binding universal stress protein, UspA family); SDO81830.1 (Transcriptional regulator, TraR/DksA family); SDO82701.1 (Hypothetical protein); SDO88720.1 (Outer membrane protein); SDO87926.1 (Uncharacterized radical SAM protein YgiQ); SDO97844.1 (Polyphosphate kinase 2, PA0141 family); SDP11423.1 (Universal stress protein E); SDP15562.1 (Polyphosphate kinase 2, PA0141 family) -> Mixed, incl. UspA, and Polyphosphate kinase 2 (PPK2)
SDN11267.1 (Hemerythrin); SDN12051.1 (O-acetyl-ADP-ribose deacetylase (regulator of RNase III), contains Mac); SDN13075.1 (Nucleotide-binding universal stress protein, UspA family); SDN35209.1 (Phosphoketolase); SDN67143.1 (HNH endonuclease); SDN67169.1 (Hypothetical protein); SDN62606.1 (Universal stress protein E); SDO41407.1 (Oxygen-independent coproporphyrinogen-3 oxidase); SDO61855.1 (Acetyltransferase (GNAT) family protein); SDO76761.1 (Nucleotide-binding universal stress protein, UspA family); SDO81830.1 (Transcriptional regulator, TraR/DksA family); SDO82701.1 (Hypothetical protein); SDO88720.1 (Outer membrane protein); SDP11423.1 (Universal stress protein E) -> Mixed, incl. UspA, and Host cell
SDN12051.1 (O-acetyl-ADP-ribose deacetylase (regulator of RNase III), contains Mac); SDN13075.1 (Nucleotide-binding universal stress protein, UspA family); SDN35209.1 (Phosphoketolase); SDO61855.1 (Acetyltransferase (GNAT) family protein); SDO76761.1 (Nucleotide-binding universal stress protein, UspA family); SDO81830.1 (Transcriptional regulator, TraR/DksA family); SDO82701.1 (Hypothetical protein); SDP11423.1 (Universal stress protein E) -> Mixed, incl. UspA, and Macro domain
SDN37444.1 (polyphosphate:AMP phosphotransferase); SDN83632.1 (Regulatory protein, Fis family); SDO05062.1 (Hypothetical protein); SDO87926.1 (Uncharacterized radical SAM protein YgiQ); SDO97844.1 (Polyphosphate kinase 2, PA0141 family); SDP15562.1 (Polyphosphate kinase 2, PA0141 family) -> Polyphosphate kinase 2 (PPK2), and Methylthiotransferase, conserved site
SDN09939.1 (Transcriptional regulator GlxA family, contains an amidase domain and ); SDN14605.1 (Ribosomal protein S18 acetylase RimI); SDN17903.1 (AraC-type DNA-binding protein); SDN18644.1 (AraC-type DNA-binding protein); SDN29965.1 (Protein N-acetyltransferase, RimJ/RimL family); SDN29992.1 (AraC-type DNA-binding protein); SDN30848.1 (AraC-type DNA-binding protein); SDN26648.1 (AraC family transcriptional regulator); SDN26679.1 (Permease of the drug/metabolite transporter (DMT) superfamily); SDN36591.1 (AraC-type DNA-binding protein); SDN43223.1 (AraC-type DNA-binding protein); SDN48889.1 (Acetyltransferase (GNAT) family protein); SDN53623.1 (AraC-type DNA-binding protein); SDN53657.1 (Quinol monooxygenase YgiN); SDN64916.1 (AraC family transcriptional regulator, ethanolamine operon transcripti); SDN65113.1 (Transcriptional regulator GlxA family, contains an amidase domain and ); SDN66510.1 (Hypothetical protein); SDN66554.1 (AraC-type DNA-binding protein); SDN60673.1 (AraC-type DNA-binding protein); SDN68225.1 (AraC-type DNA-binding protein); SDN69090.1 (AraC family transcriptional regulator); SDN70611.1 (Transcriptional regulator GlxA family, contains an amidase domain and ); SDN83749.1 (AraC-type DNA-binding protein); SDN83930.1 (Transcriptional regulator GlxA family, contains an amidase domain and ); SDN83958.1 (Nicotinamidase-related amidase); SDN77501.1 (DNA-binding transcriptional regulator, GntR family); SDN91527.1 (AraC-type DNA-binding protein); SDN94800.1 (AraC-type DNA-binding protein); SDN95760.1 (AraC-type DNA-binding protein); SDN89071.1 (AraC-type DNA-binding protein); SDO03989.1 (AraC-type DNA-binding protein); SDO16140.1 (Major Facilitator Superfamily protein); SDO16167.1 (AraC-type DNA-binding protein); SDO13524.1 (AraC family transcriptional regulator, positive regulator of tynA and ); SDO22826.1 (Helix-turn-helix domain-containing protein); SDO45101.1 (AraC-type DNA-binding protein); SDO40994.1 (AraC-type DNA-binding protein); SDO41175.1 (Putative acetyltransferase); SDO57816.1 (Hypothetical protein); SDO57856.1 (Ribosomal protein S18 acetylase RimI); SDO57889.1 (Protein N-acetyltransferase, RimJ/RimL family); SDO57929.1 (Glucose-6-phosphate 1-epimerase); SDO58847.1 (Transcriptional regulator GlxA family, contains an amidase domain and ); SDO68610.1 (AraC family transcriptional regulator, transcriptional activator of po); SDO82607.1 (AraC-type DNA-binding protein); SDO86306.1 (Transcriptional regulator, XRE family with cupin sensor); SDO86515.1 (Helix-turn-helix domain-containing protein); SDO91071.1 (Ribosomal protein S18 acetylase RimI); SDO91447.1 (AraC-type DNA-binding protein); SDO91614.1 (AraC-type DNA-binding protein); SDO93015.1 (Phosphinothricin acetyltransferase); SDO93051.1 (Multiple antibiotic resistance protein); SDO99899.1 (Transcriptional regulator GlxA family, contains an amidase domain and ); SDP14875.1 (Transcriptional regulator, XRE family with cupin sensor); SDP24844.1 (AraC-type DNA-binding protein); SDP25090.1 (Predicted N-acetyltransferase YhbS) -> Helix_turn_helix, arabinose operon control protein, and GNAT domain
SDN09939.1 (Transcriptional regulator GlxA family, contains an amidase domain and ); SDN17903.1 (AraC-type DNA-binding protein); SDN18644.1 (AraC-type DNA-binding protein); SDN29992.1 (AraC-type DNA-binding protein); SDN30848.1 (AraC-type DNA-binding protein); SDN43223.1 (AraC-type DNA-binding protein); SDN64916.1 (AraC family transcriptional regulator, ethanolamine operon transcripti); SDN65113.1 (Transcriptional regulator GlxA family, contains an amidase domain and ); SDN66510.1 (Hypothetical protein); SDN66554.1 (AraC-type DNA-binding protein); SDN60673.1 (AraC-type DNA-binding protein); SDN68225.1 (AraC-type DNA-binding protein); SDN69090.1 (AraC family transcriptional regulator); SDN70611.1 (Transcriptional regulator GlxA family, contains an amidase domain and ); SDN83749.1 (AraC-type DNA-binding protein); SDN83930.1 (Transcriptional regulator GlxA family, contains an amidase domain and ); SDN83958.1 (Nicotinamidase-related amidase); SDN91527.1 (AraC-type DNA-binding protein); SDN94800.1 (AraC-type DNA-binding protein); SDN95760.1 (AraC-type DNA-binding protein); SDN89071.1 (AraC-type DNA-binding protein); SDO03989.1 (AraC-type DNA-binding protein); SDO13524.1 (AraC family transcriptional regulator, positive regulator of tynA and ); SDO22826.1 (Helix-turn-helix domain-containing protein); SDO45101.1 (AraC-type DNA-binding protein); SDO40994.1 (AraC-type DNA-binding protein); SDO58847.1 (Transcriptional regulator GlxA family, contains an amidase domain and ); SDO86515.1 (Helix-turn-helix domain-containing protein); SDO91447.1 (AraC-type DNA-binding protein); SDO91614.1 (AraC-type DNA-binding protein); SDO99899.1 (Transcriptional regulator GlxA family, contains an amidase domain and ); SDP24844.1 (AraC-type DNA-binding protein) -> Helix_turn_helix, arabinose operon control protein
SDN09939.1 (Transcriptional regulator GlxA family, contains an amidase domain and ); SDN17903.1 (AraC-type DNA-binding protein); SDN18644.1 (AraC-type DNA-binding protein); SDN29992.1 (AraC-type DNA-binding protein); SDN30848.1 (AraC-type DNA-binding protein); SDN43223.1 (AraC-type DNA-binding protein); SDN64916.1 (AraC family transcriptional regulator, ethanolamine operon transcripti); SDN65113.1 (Transcriptional regulator GlxA family, contains an amidase domain and ); SDN69090.1 (AraC family transcriptional regulator); SDN70611.1 (Transcriptional regulator GlxA family, contains an amidase domain and ); SDN94800.1 (AraC-type DNA-binding protein); SDN95760.1 (AraC-type DNA-binding protein); SDN89071.1 (AraC-type DNA-binding protein); SDO13524.1 (AraC family transcriptional regulator, positive regulator of tynA and ); SDO22826.1 (Helix-turn-helix domain-containing protein); SDO45101.1 (AraC-type DNA-binding protein); SDO58847.1 (Transcriptional regulator GlxA family, contains an amidase domain and ); SDO99899.1 (Transcriptional regulator GlxA family, contains an amidase domain and ); SDP24844.1 (AraC-type DNA-binding protein) -> HTH domain AraC-type, conserved site, and AraC-binding-like domain
SDN09939.1 (Transcriptional regulator GlxA family, contains an amidase domain and ); SDN18644.1 (AraC-type DNA-binding protein); SDN29992.1 (AraC-type DNA-binding protein); SDN30848.1 (AraC-type DNA-binding protein); SDN65113.1 (Transcriptional regulator GlxA family, contains an amidase domain and ); SDN69090.1 (AraC family transcriptional regulator); SDN70611.1 (Transcriptional regulator GlxA family, contains an amidase domain and ); SDN94800.1 (AraC-type DNA-binding protein); SDN95760.1 (AraC-type DNA-binding protein); SDN89071.1 (AraC-type DNA-binding protein); SDO13524.1 (AraC family transcriptional regulator, positive regulator of tynA and ); SDO99899.1 (Transcriptional regulator GlxA family, contains an amidase domain and ); SDP24844.1 (AraC-type DNA-binding protein) -> Transcription regulator HTH, AraC- type, and DJ-1/PfpI
SDN18644.1 (AraC-type DNA-binding protein); SDN65113.1 (Transcriptional regulator GlxA family, contains an amidase domain and ); SDN70611.1 (Transcriptional regulator GlxA family, contains an amidase domain and ); SDN94800.1 (AraC-type DNA-binding protein); SDN95760.1 (AraC-type DNA-binding protein); SDP24844.1 (AraC-type DNA-binding protein) -> Transcription regulator HTH-like, and DJ-1/PfpI
SDN60673.1 (AraC-type DNA-binding protein); SDN68225.1 (AraC-type DNA-binding protein); SDN83749.1 (AraC-type DNA-binding protein); SDO03989.1 (AraC-type DNA-binding protein); SDO40994.1 (AraC-type DNA-binding protein); SDO86515.1 (Helix-turn-helix domain-containing protein); SDO91447.1 (AraC-type DNA-binding protein); SDO91614.1 (AraC-type DNA-binding protein) -> HTH-type transcriptional regulator AraC-type, N-terminal
SDN14605.1 (Ribosomal protein S18 acetylase RimI); SDN29965.1 (Protein N-acetyltransferase, RimJ/RimL family); SDN36591.1 (AraC-type DNA-binding protein); SDN48889.1 (Acetyltransferase (GNAT) family protein); SDN77501.1 (DNA-binding transcriptional regulator, GntR family); SDO16140.1 (Major Facilitator Superfamily protein); SDO16167.1 (AraC-type DNA-binding protein); SDO41175.1 (Putative acetyltransferase); SDO68610.1 (AraC family transcriptional regulator, transcriptional activator of po); SDO82607.1 (AraC-type DNA-binding protein); SDO86306.1 (Transcriptional regulator, XRE family with cupin sensor); SDO91071.1 (Ribosomal protein S18 acetylase RimI); SDO93015.1 (Phosphinothricin acetyltransferase); SDO93051.1 (Multiple antibiotic resistance protein); SDP14875.1 (Transcriptional regulator, XRE family with cupin sensor); SDP25090.1 (Predicted N-acetyltransferase YhbS) -> GNAT domain, and AraC-type arabinose-binding/dimerisation domain
SDN29965.1 (Protein N-acetyltransferase, RimJ/RimL family); SDN36591.1 (AraC-type DNA-binding protein); SDN48889.1 (Acetyltransferase (GNAT) family protein); SDN77501.1 (DNA-binding transcriptional regulator, GntR family); SDO41175.1 (Putative acetyltransferase); SDO68610.1 (AraC family transcriptional regulator, transcriptional activator of po); SDO82607.1 (AraC-type DNA-binding protein); SDO86306.1 (Transcriptional regulator, XRE family with cupin sensor); SDO91071.1 (Ribosomal protein S18 acetylase RimI); SDP14875.1 (Transcriptional regulator, XRE family with cupin sensor); SDP25090.1 (Predicted N-acetyltransferase YhbS) -> Mixed, incl. Protein acylation, and AraC-type arabinose-binding/dimerisation domain
SDN48889.1 (Acetyltransferase (GNAT) family protein); SDO41175.1 (Putative acetyltransferase); SDO68610.1 (AraC family transcriptional regulator, transcriptional activator of po); SDO82607.1 (AraC-type DNA-binding protein); SDO86306.1 (Transcriptional regulator, XRE family with cupin sensor); SDP14875.1 (Transcriptional regulator, XRE family with cupin sensor) -> Cupin domain, and Protein acylation
SDN26451.1 (Permease of the drug/metabolite transporter (DMT) superfamily); SDN26476.1 (DNA-binding transcriptional regulator, MocR family, contains an aminot); SDN65455.1 (Threonine/homoserine efflux transporter RhtA); SDN71222.1 (Alkylhydroperoxidase AhpD family core domain-containing protein); SDN71254.1 (Cupin domain protein); SDN71287.1 (Betaine/carnitine transporter, BCCT family); SDN63661.1 (Multimeric flavodoxin WrbA); SDO07018.1 (DNA-binding transcriptional regulator, MocR family, contains an aminot); SDO16893.1 (Protein of unknown function); SDO16924.1 (AraC-type DNA-binding protein); SDO16953.1 (Hypothetical protein); SDO16983.1 (Protein of unknown function); SDO17007.1 (Methyltransferase domain-containing protein); SDO66015.1 (Threonine/homoserine efflux transporter RhtA); SDO66105.1 (Hypothetical protein); SDO92462.1 (N-hydroxyarylamine O-acetyltransferase); SDO92495.1 (Cupin domain protein); SDO92533.1 (Nucleoside-diphosphate-sugar epimerase); SDO92565.1 (GntR family transcriptional regulator / MocR family aminotransferase); SDP02221.1 (PQQ-like domain-containing protein); SDP02251.1 (Hypothetical protein); SDP18881.1 (Dinuclear metal center protein, YbgI/SA1388 family) -> Mixed, incl. EamA domain, and Aminotransferase, class I/classII
SDN26451.1 (Permease of the drug/metabolite transporter (DMT) superfamily); SDN26476.1 (DNA-binding transcriptional regulator, MocR family, contains an aminot); SDN65455.1 (Threonine/homoserine efflux transporter RhtA); SDN63661.1 (Multimeric flavodoxin WrbA); SDO07018.1 (DNA-binding transcriptional regulator, MocR family, contains an aminot); SDO66015.1 (Threonine/homoserine efflux transporter RhtA); SDO92462.1 (N-hydroxyarylamine O-acetyltransferase); SDO92495.1 (Cupin domain protein); SDO92533.1 (Nucleoside-diphosphate-sugar epimerase); SDO92565.1 (GntR family transcriptional regulator / MocR family aminotransferase); SDP02221.1 (PQQ-like domain-containing protein); SDP02251.1 (Hypothetical protein); SDP18881.1 (Dinuclear metal center protein, YbgI/SA1388 family) -> Mixed, incl. EamA domain, and Aminotransferase, class I/classII
SDN63661.1 (Multimeric flavodoxin WrbA); SDO92462.1 (N-hydroxyarylamine O-acetyltransferase); SDO92495.1 (Cupin domain protein); SDO92533.1 (Nucleoside-diphosphate-sugar epimerase); SDO92565.1 (GntR family transcriptional regulator / MocR family aminotransferase); SDP02221.1 (PQQ-like domain-containing protein); SDP02251.1 (Hypothetical protein) -> Mixed, incl. NADPH dehydrogenase (quinone) activity, and NAD(P)-binding domain
SDN26451.1 (Permease of the drug/metabolite transporter (DMT) superfamily); SDN26476.1 (DNA-binding transcriptional regulator, MocR family, contains an aminot); SDN65455.1 (Threonine/homoserine efflux transporter RhtA); SDO07018.1 (DNA-binding transcriptional regulator, MocR family, contains an aminot); SDO66015.1 (Threonine/homoserine efflux transporter RhtA); SDP18881.1 (Dinuclear metal center protein, YbgI/SA1388 family) -> EamA domain, and DUF34/NIF3 superfamily
SDO16893.1 (Protein of unknown function); SDO16924.1 (AraC-type DNA-binding protein); SDO16953.1 (Hypothetical protein); SDO16983.1 (Protein of unknown function); SDO17007.1 (Methyltransferase domain-containing protein) -> Mixed, incl. ubiE/COQ5 methyltransferase family, and OsmC/Ohr superfamily
SDN48350.1 (NAD(P)-dependent dehydrogenase, short-chain alcohol dehydrogenase fami); SDN70439.1 (Meso-butanediol dehydrogenase / (S,S)-butanediol dehydrogenase / diace); SDO37513.1 (Hypothetical protein); SDP03087.1 (Hypothetical protein); SDP24336.1 (NAD(P)-dependent dehydrogenase, short-chain alcohol dehydrogenase fami) -> Enoyl-(Acyl carrier protein) reductase, and Steroid metabolic process
SDO69055.1 (Hypothetical protein); SDO69088.1 (Homospermidine synthase); SDO69198.1 (NADPH2:quinone reductase); SDO69265.1 (Uncharacterized conserved protein, DUF849 family); SDO69300.1 (Predicted arabinose efflux permease, MFS family); SDO69412.1 (Conserved hypothetical integral membrane protein); SDO69442.1 (Hypothetical protein); SDO69476.1 (AraC-type DNA-binding protein); SDO69503.1 (Hypothetical protein); SDO69524.1 (Hypothetical protein) -> Mixed, incl. Fermentation, and Serine hydrolase
SDO69198.1 (NADPH2:quinone reductase); SDO69265.1 (Uncharacterized conserved protein, DUF849 family); SDO69300.1 (Predicted arabinose efflux permease, MFS family); SDO69412.1 (Conserved hypothetical integral membrane protein); SDO69442.1 (Hypothetical protein) -> Mixed, incl. Fermentation, and NADPH:quinone reductase activity
